Coenzyme A biosynthesis in Sneathiella litorea

Class: Cofactor biosynthesis. Proteins placed by automatic annotation (unreviewed entries).

Sub-pathway: CoA from (R)-pantothenate
Step 1 of 5: pantothenate kinase (EC 2.7.1.33). Genes: coaX (GQE98_07615, A0A6L8W7I1)
  (R)-pantothenate + ATP = (R)-4'-phosphopantothenate + ADP + H(+) [RHEA:16373]
Step 3 of 5: phosphopantothenoylcysteine decarboxylase (EC 4.1.1.36); phosphopantothenate--cysteine ligase (CTP) (EC 6.3.2.5). Genes: coaBC (GQE98_03750, A0A6L8W5H3)
  N-[(R)-4-phosphopantothenoyl]-L-cysteine + H(+) = (R)-4'-phosphopantetheine + CO2 [RHEA:16793]
  (R)-4'-phosphopantothenate + L-cysteine + CTP = N-[(R)-4-phosphopantothenoyl]-L-cysteine + CMP + diphosphate + H(+) [RHEA:19397]
Step 4 of 5: pantetheine-phosphate adenylyltransferase (EC 2.7.7.3). Genes: coaD (GQE98_09295, A0A6L8W9A9)
  (R)-4'-phosphopantetheine + ATP + H(+) = 3'-dephospho-CoA + diphosphate [RHEA:19801]
Step 5 of 5: dephospho-CoA kinase (EC 2.7.1.24). Genes: coaE (GQE98_03940, A0A6L8W3Y9)
  3'-dephospho-CoA + ATP = ADP + CoA + H(+) [RHEA:18245]
